Urea cycle in Cohaesibacter celericrescens

Class: Nitrogen metabolism. Proteins placed by automatic annotation (unreviewed entries).

Sub-pathway: L-ornithine and urea from L-arginine
Step 1 of 1: arginase (EC 3.5.3.1). Genes: rocF (C0081_07650, A0A2N5XTL4)
  L-arginine + H2O = urea + L-ornithine [RHEA:20569]
